# Fatty acid biosynthesis - Exiguobacterium acetylicum
KEGG pathway eace00061
Organism: Exiguobacterium acetylicum (Prokaryotes > Bacteria > Bacilli > Exiguobacterium)
Genes are placed on KEGG's reference pathway by orthology. The organism may not use every step.
Class: Metabolism > Lipid metabolism

Fatty acid biosynthesis, elongation (module M00083, complete in this genome)
Step 1: Acetyl-[acyl-carrier protein] + Malonyl-[acyl-carrier protein] => Acetoacetyl-[acp]. Acetyl-[acyl-carrier protein] + Malonyl-[acyl-carrier protein] <=> Acetoacetyl-[acp] + CO2 + Acyl-carrier protein (R04355, EC 2.3.1.179). Catalysed by 3-oxoacyl-[acyl-carrier-protein] synthase II: fabF (KKI46_11475).
Step 2: Acetoacetyl-[acp] <=> (3R)-3-Hydroxybutanoyl-[acyl-carrier protein]. (3R)-3-Hydroxybutanoyl-[acyl-carrier protein] + NADP+ <=> Acetoacetyl-[acp] + NADPH + H+ (R04533, EC 1.1.1.100). Catalysed by 3-oxoacyl-[acyl-carrier protein] reductase: KKI46_05515, fabG (KKI46_10700), KKI46_12255, KKI46_16840, KKI46_09425.
Step 3: (3R)-3-Hydroxybutanoyl-[acyl-carrier protein] <=> But-2-enoyl-[acyl-carrier protein]. (3R)-3-Hydroxybutanoyl-[acyl-carrier protein] <=> But-2-enoyl-[acyl-carrier protein] + H2O (R04428, EC 4.2.1.59). Catalysed by 3-hydroxyacyl-[acyl-carrier-protein] dehydratase: fabZ (KKI46_14410).
Step 4: But-2-enoyl-[acyl-carrier protein] <=> Butyryl-[acp]. Butyryl-[acp] + NAD+ <=> But-2-enoyl-[acyl-carrier protein] + NADH + H+ (R04429, EC 1.3.1.9). Catalysed by enoyl-[acyl-carrier protein] reductase I: fabI (KKI46_11355); enoyl-[acyl-carrier protein] reductase II: KKI46_02320. Alternatively: Butyryl-[acp] + NADP+ <=> But-2-enoyl-[acyl-carrier protein] + NADPH + H+ (R04430, EC 1.3.1.10). Catalysed by enoyl-[acyl-carrier protein] reductase I: fabI.
Step 5: Butyryl-[acp] + Malonyl-[acyl-carrier protein] => 3-Oxohexanoyl-[acp]. Butyryl-[acp] + Malonyl-[acyl-carrier protein] <=> 3-Oxohexanoyl-[acp] + CO2 + Acyl-carrier protein (R04952, EC 2.3.1.179). Catalysed by 3-oxoacyl-[acyl-carrier-protein] synthase II: fabF.
Step 6: 3-Oxohexanoyl-[acp] <=> (3R)-3-Hydroxyhexanoyl-[acyl-carrier protein]. (3R)-3-Hydroxyhexanoyl-[acyl-carrier protein] + NADP+ <=> 3-Oxohexanoyl-[acp] + NADPH + H+ (R04953, EC 1.1.1.100). Catalysed by 3-oxoacyl-[acyl-carrier protein] reductase: KKI46_05515, fabG, KKI46_12255, KKI46_16840, KKI46_09425.
Step 7: (3R)-3-Hydroxyhexanoyl-[acyl-carrier protein] <=> trans-Hex-2-enoyl-[acp]. (3R)-3-Hydroxyhexanoyl-[acyl-carrier protein] <=> trans-Hex-2-enoyl-[acp] + H2O (R04954, EC 4.2.1.59). Catalysed by 3-hydroxyacyl-[acyl-carrier-protein] dehydratase: fabZ.
Step 8: trans-Hex-2-enoyl-[acp] <=> Hexanoyl-[acp]. Hexanoyl-[acp] + NAD+ <=> trans-Hex-2-enoyl-[acp] + NADH + H+ (R04955, EC 1.3.1.9). Catalysed by enoyl-[acyl-carrier protein] reductase I: fabI; enoyl-[acyl-carrier protein] reductase II: KKI46_02320. Alternatively: Hexanoyl-[acp] + NADP+ <=> trans-Hex-2-enoyl-[acp] + NADPH + H+ (R04956, EC 1.3.1.10). Catalysed by enoyl-[acyl-carrier protein] reductase I: fabI.
Step 9: Hexanoyl-[acp] + Malonyl-[acyl-carrier protein] => 3-Oxooctanoyl-[acp]. Hexanoyl-[acp] + Malonyl-[acyl-carrier protein] <=> 3-Oxooctanoyl-[acp] + CO2 + Acyl-carrier protein (R04957, EC 2.3.1.179). Catalysed by 3-oxoacyl-[acyl-carrier-protein] synthase II: fabF.
Step 10: 3-Oxooctanoyl-[acp] <=> (3R)-3-Hydroxyoctanoyl-[acyl-carrier protein]. (3R)-3-Hydroxyoctanoyl-[acyl-carrier protein] + NADP+ <=> 3-Oxooctanoyl-[acp] + NADPH + H+ (R04536, EC 1.1.1.100). Catalysed by 3-oxoacyl-[acyl-carrier protein] reductase: KKI46_05515, fabG, KKI46_12255, KKI46_16840, KKI46_09425.
Step 11: (3R)-3-Hydroxyoctanoyl-[acyl-carrier protein] <=> trans-Oct-2-enoyl-[acp]. (3R)-3-Hydroxyoctanoyl-[acyl-carrier protein] <=> trans-Oct-2-enoyl-[acp] + H2O (R04537, EC 4.2.1.59). Catalysed by 3-hydroxyacyl-[acyl-carrier-protein] dehydratase: fabZ.
Step 12: trans-Oct-2-enoyl-[acp] <=> Octanoyl-[acp]. Octanoyl-[acp] + NAD+ <=> trans-Oct-2-enoyl-[acp] + NADH + H+ (R04958, EC 1.3.1.9). Catalysed by enoyl-[acyl-carrier protein] reductase I: fabI; enoyl-[acyl-carrier protein] reductase II: KKI46_02320. Alternatively: Octanoyl-[acp] + NADP+ <=> trans-Oct-2-enoyl-[acp] + NADPH + H+ (R04959, EC 1.3.1.10). Catalysed by enoyl-[acyl-carrier protein] reductase I: fabI.
Step 13: Octanoyl-[acp] + Malonyl-[acyl-carrier protein] => 3-Oxodecanoyl-[acp]. Octanoyl-[acp] + Malonyl-[acyl-carrier protein] <=> 3-Oxodecanoyl-[acp] + CO2 + Acyl-carrier protein (R04960, EC 2.3.1.179). Catalysed by 3-oxoacyl-[acyl-carrier-protein] synthase II: fabF.
Step 14: 3-Oxodecanoyl-[acp] <=> (3R)-3-Hydroxydecanoyl-[acyl-carrier protein]. (3R)-3-Hydroxydecanoyl-[acyl-carrier protein] + NADP+ <=> 3-Oxodecanoyl-[acp] + NADPH (R04534, EC 1.1.1.100). Catalysed by 3-oxoacyl-[acyl-carrier protein] reductase: KKI46_05515, fabG, KKI46_12255, KKI46_16840, KKI46_09425.
Step 15: (3R)-3-Hydroxydecanoyl-[acyl-carrier protein] <=> trans-Dec-2-enoyl-[acp]. (3R)-3-Hydroxydecanoyl-[acyl-carrier protein] <=> trans-Dec-2-enoyl-[acp] + H2O (R04535, EC 4.2.1.59). Catalysed by 3-hydroxyacyl-[acyl-carrier-protein] dehydratase: fabZ.
Step 16: trans-Dec-2-enoyl-[acp] <=> Decanoyl-[acp]. Decanoyl-[acp] + NAD+ <=> trans-Dec-2-enoyl-[acp] + NADH + H+ (R04961, EC 1.3.1.9). Catalysed by enoyl-[acyl-carrier protein] reductase I: fabI; enoyl-[acyl-carrier protein] reductase II: KKI46_02320. Alternatively: Decanoyl-[acp] + NADP+ <=> trans-Dec-2-enoyl-[acp] + NADPH + H+ (R04962, EC 1.3.1.10). Catalysed by enoyl-[acyl-carrier protein] reductase I: fabI.
Step 17: Decanoyl-[acp] + Malonyl-[acyl-carrier protein] => 3-Oxododecanoyl-[acp]. Decanoyl-[acp] + Malonyl-[acyl-carrier protein] <=> 3-Oxododecanoyl-[acp] + CO2 + Acyl-carrier protein (R04963, EC 2.3.1.179). Catalysed by 3-oxoacyl-[acyl-carrier-protein] synthase II: fabF.
Step 18: 3-Oxododecanoyl-[acp] <=> (3R)-3-Hydroxydodecanoyl-[acyl-carrier protein]. (3R)-3-Hydroxydodecanoyl-[acyl-carrier protein] + NADP+ <=> 3-Oxododecanoyl-[acp] + NADPH + H+ (R04964, EC 1.1.1.100). Catalysed by 3-oxoacyl-[acyl-carrier protein] reductase: KKI46_05515, fabG, KKI46_12255, KKI46_16840, KKI46_09425.
Step 19: (3R)-3-Hydroxydodecanoyl-[acyl-carrier protein] <=> trans-Dodec-2-enoyl-[acp]. (3R)-3-Hydroxydodecanoyl-[acyl-carrier protein] <=> trans-Dodec-2-enoyl-[acp] + H2O (R04965, EC 4.2.1.59). Catalysed by 3-hydroxyacyl-[acyl-carrier-protein] dehydratase: fabZ.
Step 20: trans-Dodec-2-enoyl-[acp] <=> Dodecanoyl-[acyl-carrier protein]. Dodecanoyl-[acyl-carrier protein] + NAD+ <=> trans-Dodec-2-enoyl-[acp] + NADH + H+ (R04724, EC 1.3.1.9). Catalysed by enoyl-[acyl-carrier protein] reductase I: fabI; enoyl-[acyl-carrier protein] reductase II: KKI46_02320. Alternatively: Dodecanoyl-[acyl-carrier protein] + NADP+ <=> trans-Dodec-2-enoyl-[acp] + NADPH + H+ (R04725, EC 1.3.1.10). Catalysed by enoyl-[acyl-carrier protein] reductase I: fabI.
Step 21: Dodecanoyl-[acyl-carrier protein] + Malonyl-[acyl-carrier protein] => 3-Oxotetradecanoyl-[acp]. Dodecanoyl-[acyl-carrier protein] + Malonyl-[acyl-carrier protein] <=> 3-Oxotetradecanoyl-[acp] + CO2 + Acyl-carrier protein (R04726, EC 2.3.1.179). Catalysed by 3-oxoacyl-[acyl-carrier-protein] synthase II: fabF.
Step 22: 3-Oxotetradecanoyl-[acp] <=> (3R)-3-Hydroxytetradecanoyl-[acyl-carrier protein]. (3R)-3-Hydroxytetradecanoyl-[acyl-carrier protein] + NADP+ <=> 3-Oxotetradecanoyl-[acp] + NADPH + H+ (R04566, EC 1.1.1.100). Catalysed by 3-oxoacyl-[acyl-carrier protein] reductase: KKI46_05515, fabG, KKI46_12255, KKI46_16840, KKI46_09425.
Step 23: (3R)-3-Hydroxytetradecanoyl-[acyl-carrier protein] <=> trans-Tetradec-2-enoyl-[acp]. (3R)-3-Hydroxytetradecanoyl-[acyl-carrier protein] <=> trans-Tetradec-2-enoyl-[acp] + H2O (R04568, EC 4.2.1.59). Catalysed by 3-hydroxyacyl-[acyl-carrier-protein] dehydratase: fabZ.
Step 24: trans-Tetradec-2-enoyl-[acp] <=> Tetradecanoyl-[acp]. Tetradecanoyl-[acp] + NAD+ <=> trans-Tetradec-2-enoyl-[acp] + NADH + H+ (R04966, EC 1.3.1.9). Catalysed by enoyl-[acyl-carrier protein] reductase I: fabI; enoyl-[acyl-carrier protein] reductase II: KKI46_02320. Alternatively: Tetradecanoyl-[acp] + NADP+ <=> trans-Tetradec-2-enoyl-[acp] + NADPH + H+ (R04967, EC 1.3.1.10). Catalysed by enoyl-[acyl-carrier protein] reductase I: fabI.
Step 25: Tetradecanoyl-[acp] + Malonyl-[acyl-carrier protein] => 3-Oxohexadecanoyl-[acp]. Tetradecanoyl-[acp] + Malonyl-[acyl-carrier protein] <=> 3-Oxohexadecanoyl-[acp] + CO2 + Acyl-carrier protein (R04968, EC 2.3.1.179). Catalysed by 3-oxoacyl-[acyl-carrier-protein] synthase II: fabF.
Step 26: 3-Oxohexadecanoyl-[acp] <=> (3R)-3-Hydroxypalmitoyl-[acyl-carrier protein]. (3R)-3-Hydroxypalmitoyl-[acyl-carrier protein] + NADP+ <=> 3-Oxohexadecanoyl-[acp] + NADPH + H+ (R04543, EC 1.1.1.100). Catalysed by 3-oxoacyl-[acyl-carrier protein] reductase: KKI46_05515, fabG, KKI46_12255, KKI46_16840, KKI46_09425.
Step 27: (3R)-3-Hydroxypalmitoyl-[acyl-carrier protein] <=> trans-Hexadec-2-enoyl-[acp]. (3R)-3-Hydroxypalmitoyl-[acyl-carrier protein] <=> trans-Hexadec-2-enoyl-[acp] + H2O (R04544, EC 4.2.1.59). Catalysed by 3-hydroxyacyl-[acyl-carrier-protein] dehydratase: fabZ.
Step 28: trans-Hexadec-2-enoyl-[acp] <=> Hexadecanoyl-[acp]. Hexadecanoyl-[acp] + NAD+ <=> trans-Hexadec-2-enoyl-[acp] + NADH + H+ (R04969, EC 1.3.1.9). Catalysed by enoyl-[acyl-carrier protein] reductase I: fabI; enoyl-[acyl-carrier protein] reductase II: KKI46_02320. Alternatively: Hexadecanoyl-[acp] + NADP+ <=> trans-Hexadec-2-enoyl-[acp] + NADPH + H+ (R04970, EC 1.3.1.10). Catalysed by enoyl-[acyl-carrier protein] reductase I: fabI.

Fatty acid biosynthesis, initiation (module M00082, complete in this genome)
Step 1: Acetyl-CoA <=> Malonyl-CoA. ATP + Acetyl-CoA + HCO3- <=> ADP + Orthophosphate + Malonyl-CoA (R00742, EC 6.4.1.2). Catalysed by acetyl-CoA carboxylase, biotin carboxylase subunit: accC (KKI46_04910); acetyl-CoA carboxylase carboxyl transferase subunit alpha: accA (KKI46_12210); acetyl-CoA carboxylase carboxyl transferase subunit beta: accD (KKI46_12215); acetyl-CoA carboxylase biotin carboxyl carrier protein: accB (KKI46_04905).
Step 2: Malonyl-CoA => Malonyl-[acyl-carrier protein]. Malonyl-CoA + Acyl-carrier protein <=> CoA + Malonyl-[acyl-carrier protein] (R01626, EC 2.3.1.39). Catalysed by [acyl-carrier-protein] S-malonyltransferase: fabD (KKI46_10705).
Step 3: From the substrate of step 1: Acetyl-CoA => Acetyl-[acyl-carrier protein]. Reaction R01624. No gene is listed for this step.
Step 4: Acetyl-[acyl-carrier protein] + Malonyl-[acyl-carrier protein] => Acetoacetyl-[acp]. Reaction R04355 (fabF), as in step 1 of module M00083.
Alternative to steps 3-4: Acetyl-CoA + Malonyl-[acyl-carrier protein] => Acetoacetyl-[acp]. Acetyl-CoA + Malonyl-[acyl-carrier protein] <=> Acetoacetyl-[acp] + CoA + CO2 (R10707, EC 2.3.1.180). Catalysed by 3-oxoacyl-[acyl-carrier-protein] synthase III: KKI46_11480.

Further reactions
Hexadecanoic acid => Palmitoyl-CoA. ATP + Hexadecanoic acid + CoA <=> AMP + Palmitoyl-CoA + Diphosphate (R01280, EC 6.2.1.3). Catalysed by long-chain-fatty-acid---CoA ligase: KKI46_04015, KKI46_12005.
Acyl-[acyl-carrier protein] + Malonyl-[acyl-carrier protein] => 3-Oxoacyl-[acyl-carrier protein]. Acyl-[acyl-carrier protein] + Malonyl-[acyl-carrier protein] <=> 3-Oxoacyl-[acyl-carrier protein] + CO2 + Acyl-carrier protein (R02768, EC 2.3.1.179). Catalysed by 3-oxoacyl-[acyl-carrier-protein] synthase II: fabF.
3-Oxoacyl-[acyl-carrier protein] <=> (3R)-3-Hydroxyacyl-[acyl-carrier protein]. (3R)-3-Hydroxyacyl-[acyl-carrier protein] + NADP+ <=> 3-Oxoacyl-[acyl-carrier protein] + NADPH + H+ (R02767, EC 1.1.1.100). Catalysed by 3-oxoacyl-[acyl-carrier protein] reductase: KKI46_05515, fabG, KKI46_12255, KKI46_16840, KKI46_09425.
(3R)-3-Hydroxyacyl-[acyl-carrier protein] <=> trans-2,3-Dehydroacyl-[acyl-carrier protein]. (3R)-3-Hydroxyacyl-[acyl-carrier protein] <=> trans-2,3-Dehydroacyl-[acyl-carrier protein] + H2O (R10208, EC 4.2.1.59). Catalysed by 3-hydroxyacyl-[acyl-carrier-protein] dehydratase: fabZ.
trans-2,3-Dehydroacyl-[acyl-carrier protein] <=> Acyl-[acyl-carrier protein]. Acyl-[acyl-carrier protein] + NAD+ <=> trans-2,3-Dehydroacyl-[acyl-carrier protein] + NADH + H+ (R01403, EC 1.3.1.9). Catalysed by enoyl-[acyl-carrier protein] reductase I: fabI; enoyl-[acyl-carrier protein] reductase II: KKI46_02320.
trans-2,3-Dehydroacyl-[acyl-carrier protein] <=> Acyl-[acyl-carrier protein]. Acyl-[acyl-carrier protein] + NADP+ <=> trans-2,3-Dehydroacyl-[acyl-carrier protein] + NADPH + H+ (R01404, EC 1.3.1.10). Catalysed by enoyl-[acyl-carrier protein] reductase I: fabI.
Hexadecanoyl-[acp] + Malonyl-[acyl-carrier protein] => 3-Oxostearoyl-[acp]. Hexadecanoyl-[acp] + Malonyl-[acyl-carrier protein] <=> 3-Oxostearoyl-[acp] + Acyl-carrier protein + CO2 (R07762, EC 2.3.1.179). Catalysed by 3-oxoacyl-[acyl-carrier-protein] synthase II: fabF.
3-Oxostearoyl-[acp] <=> (3R)-3-Hydroxyoctadecanoyl-[acyl-carrier protein]. 3-Oxostearoyl-[acp] + NADPH + H+ <=> (3R)-3-Hydroxyoctadecanoyl-[acyl-carrier protein] + NADP+ (R07763, EC 1.1.1.100). Catalysed by 3-oxoacyl-[acyl-carrier protein] reductase: KKI46_05515, fabG, KKI46_12255, KKI46_16840, KKI46_09425.
(3R)-3-Hydroxyoctadecanoyl-[acyl-carrier protein] <=> (2E)-Octadecenoyl-[acp]. (3R)-3-Hydroxyoctadecanoyl-[acyl-carrier protein] <=> (2E)-Octadecenoyl-[acp] + H2O (R07764, EC 2.3.1.-, 4.2.1.-). Catalysed by 3-hydroxyacyl-[acyl-carrier-protein] dehydratase: fabZ.
(2E)-Octadecenoyl-[acp] <=> Octadecanoyl-[acyl-carrier protein]. (2E)-Octadecenoyl-[acp] + NADH + H+ <=> Octadecanoyl-[acyl-carrier protein] + NAD+ (R07765, EC 1.3.1.9). Catalysed by enoyl-[acyl-carrier protein] reductase I: fabI; enoyl-[acyl-carrier protein] reductase II: KKI46_02320.
Octadecanoyl-[acyl-carrier protein] => Oleoyl-[acyl-carrier protein]. Octadecanoyl-[acyl-carrier protein] + 2 Reduced ferredoxin + Oxygen + 2 H+ <=> Oleoyl-[acyl-carrier protein] + 2 Oxidized ferredoxin + 2 H2O (R03370, EC 1.14.19.2). Catalysed by acyl-[acyl-carrier protein] desaturase: KKI46_13090.
Hexadecanoyl-[acp] => Hexadecenoyl-[acyl-carrier protein]. Hexadecanoyl-[acp] + 2 Reduced ferredoxin + Oxygen + 2 H+ <=> Hexadecenoyl-[acyl-carrier protein] + 2 Oxidized ferredoxin + 2 H2O (R08161, EC 1.14.19.2). Catalysed by acyl-[acyl-carrier protein] desaturase: KKI46_13090.
Long-chain fatty acid => Long-chain acyl-CoA. ATP + Long-chain fatty acid + CoA <=> AMP + Diphosphate + Long-chain acyl-CoA (R00390, EC 6.2.1.3). Catalysed by long-chain-fatty-acid---CoA ligase: KKI46_04015, KKI46_12005.

Other genes on the map
KKI46_06240: acyl carrier protein [K02078]
acpP (KKI46_10695): acyl carrier protein [K02078]

Compounds on the reference map, across all species
Acetyl-CoA; Malonyl-CoA; Palmitoyl-CoA; Acyl-[acyl-carrier protein]; Acyl-carrier protein; Hexadecanoic acid; Malonate; Long-chain fatty acid; 3-Oxoacyl-[acyl-carrier protein]; trans-2,3-Dehydroacyl-[acyl-carrier protein]; (9Z)-Octadecenoic acid; Oleoyl-[acyl-carrier protein]; Malonyl-[acyl-carrier protein]; (3R)-3-Hydroxyacyl-[acyl-carrier protein]; Octadecanoic acid; Decanoic acid; Dodecanoic acid; Long-chain acyl-CoA; Acetyl-[acyl-carrier protein]; Octadecanoyl-[acyl-carrier protein]; cis-Dec-3-enoyl-[acp]; But-2-enoyl-[acyl-carrier protein]; (3R)-3-Hydroxybutanoyl-[acyl-carrier protein]; (3R)-3-Hydroxydecanoyl-[acyl-carrier protein]; (3R)-3-Hydroxyoctanoyl-[acyl-carrier protein]; (3R)-3-Hydroxypalmitoyl-[acyl-carrier protein]; (3R)-3-Hydroxytetradecanoyl-[acyl-carrier protein]; Dodecanoyl-[acyl-carrier protein]; Acetoacetyl-[acp]; Butyryl-[acp]; 3-Oxohexanoyl-[acp]; (3R)-3-Hydroxyhexanoyl-[acyl-carrier protein]; trans-Hex-2-enoyl-[acp]; Hexanoyl-[acp]; 3-Oxooctanoyl-[acp]; trans-Oct-2-enoyl-[acp]; Octanoyl-[acp]; 3-Oxodecanoyl-[acp]; trans-Dec-2-enoyl-[acp]; Decanoyl-[acp]; 3-Oxododecanoyl-[acp]; (3R)-3-Hydroxydodecanoyl-[acyl-carrier protein]; trans-Dodec-2-enoyl-[acp]; 3-Oxotetradecanoyl-[acp]; trans-Tetradec-2-enoyl-[acp]; Tetradecanoyl-[acp]; 3-Oxohexadecanoyl-[acp]; trans-Hexadec-2-enoyl-[acp]; Hexadecanoyl-[acp]; Octanoic acid; Tetradecanoic acid; (9Z)-Hexadecenoic acid; 3-Oxostearoyl-[acp]; (3R)-3-Hydroxyoctadecanoyl-[acyl-carrier protein]; (2E)-Octadecenoyl-[acp]; Hexadecenoyl-[acyl-carrier protein]; Long-chain acyl-[acyl-carrier protein]; n-7 Unsaturated acyl-[acyl-carrier protein]

Modules complete in this genome
beta-Oxidation, acyl-CoA synthesis (M00086)
Fatty acid biosynthesis, initiation (M00082)
Fatty acid biosynthesis, elongation (M00083)

Related pathways
Citrate cycle (TCA cycle); Fatty acid degradation; beta-Alanine metabolism; Glycerolipid metabolism; Glycerophospholipid metabolism; Pyruvate metabolism; Lipoic acid metabolism
